IMP biosynthesis via salvage pathway in Friedmanniomyces simplex

Class: Purine metabolism. Proteins placed by automatic annotation (unreviewed entries).

Other members. Genes: B0A55_02759 (A0A4U0XUE0), B0A55_09915 (A0A4V5NGI0)
